Path2Models BMID000000140797: Ascorbate and aldarate metabolism
Organism: Brucella canis (strain ATCC 23365 / NCTC 10854)
4 reactions and 10 genes.
The model assigns no subsystems; reactions are grouped by the KEGG pathway of their KEGG reaction, so a group may be only a fragment of its pathway. Arrows are two-way because the pipeline did not curate directions.

1. 2,5-dioxopentanoate:NADP+ 5-oxidoreductase (MNXR5727_i), EC 1.2.1.-, 1.2.1.26, 1.2.1.3
   H2O + NADP(+) + 2,5-dioxopentanoate <-> 2 H(+) + 2-oxoglutarate + NADPH  (intracellular)
   Genes: adh or BCAN_RS00985 or BCAN_RS13225 or amaB or BCAN_RS14820 or MetaCyc_GJ7I_3292_MONOMER

2. galactarate hydro-lyase (5-dehydro-4-deoxy-D-glucarate-forming) (MNXR2498_i), EC 4.2.1.42
   H2O + 5-dehydro-4-deoxy-D-glucarate(2-) <-> D-galactarate  (intracellular)
   Genes: BCAN_RS13840 or MetaCyc_GJ7I_3015_MONOMER

3. UDP-glucose:NAD+ 6-oxidoreductase (MNXR24865_i), EC 1.1.1.22
   H2O + UDP-D-glucose(2-) + 2 NAD(+) <-> 3 H(+) + 2 NADH(2-) + UDP-alpha-D-glucuronate(3-)  (intracellular)
   Genes: BCAN_RS12620 or MetaCyc_GJ7I_2747_MONOMER

4. D-Glucuronolactone:NAD+ oxidoreductase (MNXR31570_i), EC 1.2.1.3
   3 H(+) + NADH(2-) + D-glucarate <-> D-glucurono-6,3-lactone + 2 H2O + NAD(+)  (intracellular)
   Genes: adh or BCAN_RS00985 or BCAN_RS13225 or amaB or BCAN_RS14820